Protein lipoylation via endogenous pathway in Coffea canephora

Class: Protein modification. Proteins placed by automatic annotation (unreviewed entries).

Sub-pathway: protein N(6)-(lipoyl)lysine from octanoyl-[acyl-carrier-protein]
Step 2 of 2: lipoyl synthase (EC 2.8.1.8). Genes: LIP1 (GSCOC_T00042166001, A0A068V2G5), LIP1P (GSCOC_T00019474001, A0A068V7Y0)
  [[Fe-S] cluster scaffold protein carrying a second [4Fe-4S](2+) cluster] + N(6)-octanoyl-L-lysyl-[protein] + 2 oxidized [2Fe-2S]-[ferredoxin] + 2 S-adenosyl-L-methionine + 4 H(+) = [[Fe-S] cluster scaffold protein] + N(6)-[(R)-dihydrolipoyl]-L-lysyl-[protein] + 4 Fe(3+) + 2 hydrogen sulfide + 2 5'-deoxyadenosine + 2 L-methionine + 2 reduced [2Fe-2S]-[ferredoxin] [RHEA:16585]

Not placed at a step:
Other members. Genes: GSCOC_T00037586001 (A0A068UWI0), GSCOC_T00040916001 (A0A068V0X2)
